Organism: Magnolia biondii
Source: MapMan bin assignment (PLAZA 5.0)

Genes assigned to this bin (3):
- MBI15_g18193_MAGBIO
- MBI10_g41732_MAGBIO
- MBI18_g17319_MAGBIO

MapMan bin: Amino acid metabolism > biosynthesis > aspartate family > aspartate-derived amino acids > homoserine kinase
Identifier: 4.1.2.2.5
Parent bin: Amino acid metabolism > biosynthesis > aspartate family > aspartate-derived amino acids
